Aromatic Compound degradation in Paenibacillus oryzae 1DrF 4
Subsystem of EMBL GEMs Paenibacillus oryzae 1DrF 4, a genome-scale metabolic model of Paenibacillus oryzae 1DrF 4. It holds 3 reactions and 1 gene.
The model file names no subsystems; reactions are grouped by the subsystem or pathway that their identifiers have in BiGG, VMH, KEGG or MetaCyc, so a group may be only a fragment of its pathway.

1. Benzyl alcohol dehydrogenase, EC 1.1.1.90
   NAD+ + Benzyl alcohol ⇌ H+ + NADH + Benzaldehyde  (cytosol)

2. Benzaldehyde dehydrogenase, EC 1.2.1.29
   H2O + NAD+ + Benzaldehyde → 2 H+ + NADH + Benzoate  (cytosol)
   Genes: WP_068687087.1

3. VNDH 2, EC 1.2.1.64
   H2O + NAD+ + 4-Hydroxybenzaldehyde → 4-Hydroxybenzoate + 2 H+ + NADH  (cytosol)
   Genes: WP_068687087.1